Heme A biosynthesis in Bacillus salacetis

Class: Porphyrin-containing compound metabolism. Proteins placed by automatic annotation (unreviewed entries).

Sub-pathway: heme A from heme O
Step 1 of 1: heme a synthase (EC 1.17.99.9). Genes: ctaA (D3H55_22960, A0A3A1QLV6)
  Fe(II)-heme o + 2 A + H2O = Fe(II)-heme a + 2 AH2 [RHEA:63388]
